Nitrate reduction (denitrification) in Colwellia demingiae

Class: Nitrogen metabolism. Proteins placed by automatic annotation (unreviewed entries).

Sub-pathway: dinitrogen from nitrate
Step 4 of 4: nitrous-oxide reductase (EC 1.7.2.4). Genes: nosZ (ESZ36_03945, A0A5C6QQE4)
  N2 + 2 Fe(III)-[cytochrome c] + H2O = nitrous oxide + 2 Fe(II)-[cytochrome c] + 2 H(+) [RHEA:43108]
